Organism: Haemonchus placei. Proteins placed by automatic annotation (unreviewed entries).

Other members. Genes: HPLM_LOCUS5431 (A0A0N4W602)

Pathway: sulfate assimilation (sulfur metabolism) in Haemonchus placei.
